Pathway: Streptomycin biosynthesis - Ruania halotolerans
KEGG pathway rhal00521
Organism: Ruania halotolerans (Prokaryotes > Bacteria > Actinomycetota > Ruania)
Projected from a reference pathway through KEGG orthologs, so not all of it need apply to this organism.
Class: Metabolism > Biosynthesis of other secondary metabolites

## Reactions
* D-Glucose 1-phosphate <=> D-Glucose 6-phosphate (R08639, EC 5.4.2.2). Catalysed by phosphoglucomutase: pgm (LQF10_02200).
* D-Glucose 6-phosphate <=> 1D-myo-Inositol 3-phosphate (R07324, EC 5.5.1.4). Catalysed by myo-inositol-1-phosphate synthase: LQF10_19150.
* D-Glucose => D-Glucose 6-phosphate. ATP + D-Glucose <=> ADP + D-Glucose 6-phosphate (R00299, EC 2.7.1.2). Catalysed by glucokinase: LQF10_03990, LQF10_11030, LQF10_18950.
